Cell wall organisation > cellulose > cellulose synthase complex (CSC) > microtubule-dependent CSC insertion > microtubule-interacting protein (CC)
Beta vulgaris, MapMan bin assignment (PLAZA 5.0)

Identifier: 21.1.1.4.1
Parent bin: Cell wall organisation > cellulose > cellulose synthase complex (CSC) > microtubule-dependent CSC insertion

Genes assigned to this bin (2):
- EL10As7g23745
- EL10Ac6g15733
